L-cysteine biosynthesis in Szabonella alba

Class: Amino-acid biosynthesis. Proteins placed by automatic annotation (unreviewed entries).

Sub-pathway: L-cysteine from L-serine
Step 1 of 2: serine O-acetyltransferase (EC 2.3.1.30). Genes: cysE (JL811_04220, A0A8K0V627)
  L-serine + acetyl-CoA = O-acetyl-L-serine + CoA [RHEA:24560]
